L-methionine biosynthesis via salvage pathway in Acromyrmex echinatior

Class: Amino-acid biosynthesis. Proteins placed by automatic annotation (unreviewed entries).

Sub-pathway: S-methyl-5-thio-alpha-D-ribose 1-phosphate from S-methyl-5'-thioadenosine (phosphorylase route)
Step 1 of 1: S-methyl-5'-thioadenosine phosphorylase (EC 2.4.2.28). Genes: G5I_14515 (F4X7W0)
  S-methyl-5'-thioadenosine + phosphate = 5-(methylsulfanyl)-alpha-D-ribose 1-phosphate + adenine [RHEA:11852]

Sub-pathway: L-methionine from S-methyl-5-thio-alpha-D-ribose 1-phosphate
Step 1 of 6: S-methyl-5-thioribose-1-phosphate isomerase (EC 5.3.1.23). Genes: G5I_05099 (F4WHD9)
  5-(methylsulfanyl)-alpha-D-ribose 1-phosphate = 5-(methylsulfanyl)-D-ribulose 1-phosphate [RHEA:19989]
Step 3 of 6: acireductone synthase (EC 3.1.3.77). Genes: G5I_04270 (F4WF63)
  5-methylsulfanyl-2,3-dioxopentyl phosphate + H2O = 1,2-dihydroxy-5-(methylsulfanyl)pent-1-en-3-one + phosphate [RHEA:21700]
Step 5 of 6: acireductone dioxygenase (Ni(2+)-requiring) (EC 1.13.11.53); acireductone dioxygenase (Fe(2+)-requiring) (EC 1.13.11.54). Genes: G5I_00042 (F4W3U3)
  1,2-dihydroxy-5-(methylsulfanyl)pent-1-en-3-one + O2 = 3-(methylsulfanyl)propanoate + CO + formate + 2 H(+) [RHEA:14161]
  1,2-dihydroxy-5-(methylsulfanyl)pent-1-en-3-one + O2 = 4-methylsulfanyl-2-oxobutanoate + formate + 2 H(+) [RHEA:24504]
